5-phospho-alpha-D-ribose 1-diphosphate biosynthesis in Heliomicrobium undosum

Class: Metabolic intermediate biosynthesis. Proteins placed by automatic annotation (unreviewed entries).

Sub-pathway: 5-phospho-alpha-D-ribose 1-diphosphate from D-ribose 5-phosphate (route I)
Step 1 of 1: ribose-phosphate diphosphokinase (EC 2.7.6.1). Genes: prs (GTO91_06160, A0A845L3V3)
  D-ribose 5-phosphate + ATP = 5-phospho-alpha-D-ribose 1-diphosphate + AMP + H(+) [RHEA:15609]

Not placed at a step:
Member: phosphopentomutase (EC 5.4.2.7). Genes: deoB (GTO91_01635, A0A845L0X8)
  alpha-D-ribose 1-phosphate = D-ribose 5-phosphate [RHEA:18793]
  2-deoxy-alpha-D-ribose 1-phosphate = 2-deoxy-D-ribose 5-phosphate [RHEA:27658]
